Pathway: Alanine, aspartate and glutamate metabolism - Bartonella sp. 1-1C
KEGG pathway baro00250
Organism: Bartonella sp. 1-1C (Prokaryotes > Bacteria > Alphaproteobacteria > Bartonella)
The steps and any description are KEGG's general ones. This genome's genes are matched to them by orthology.
Class: Metabolism > Amino acid metabolism

Reactions:
- L-Glutamate <=> Ammonia + 2-Oxoglutarate. L-Glutamate + NAD+ + H2O <=> 2-Oxoglutarate + Ammonia + NADH + H+ (R00243, EC 1.4.1.2). Catalysed by glutamate dehydrogenase: B11Cv2_012490.
- L-Glutamate => L-Glutamine. ATP + L-Glutamate + Ammonia <=> ADP + Orthophosphate + L-Glutamine (R00253, EC 6.3.1.2). Catalysed by glutamine synthetase: B11Cv2_001340, B11Cv2_007070.
- L-Glutamine => Ammonia + L-Glutamate. L-Glutamine + H2O <=> L-Glutamate + Ammonia (R00256, EC 3.5.1.2, 6.3.5.5). Catalysed by carbamoyl-phosphate synthase large subunit: B11Cv2_009800; carbamoyl-phosphate synthase small subunit: B11Cv2_009790; phosphoribosylformylglycinamidine synthase subunit PurQ / glutaminase: B11Cv2_006650.
- L-Glutamine => Carbamoyl phosphate. 2 ATP + L-Glutamine + HCO3- + H2O <=> 2 ADP + Orthophosphate + L-Glutamate + Carbamoyl phosphate (R00575, EC 6.3.5.5). Catalysed by carbamoyl-phosphate synthase large subunit: B11Cv2_009800; carbamoyl-phosphate synthase small subunit: B11Cv2_009790.
- L-Glutamine => D-Glucosamine 6-phosphate. L-Glutamine + D-Fructose 6-phosphate <=> L-Glutamate + D-Glucosamine 6-phosphate (R00768, EC 2.6.1.16). Catalysed by glutamine---fructose-6-phosphate transaminase (isomerizing): B11Cv2_006820.
- L-Glutamine => 5-Phosphoribosylamine. 5-Phosphoribosylamine + Diphosphate + L-Glutamate <=> L-Glutamine + 5-Phospho-alpha-D-ribose 1-diphosphate + H2O (R01072, EC 2.4.2.14). Catalysed by amidophosphoribosyltransferase: B11Cv2_008020.
- L-Aspartate <=> Oxaloacetate. L-Aspartate + 2-Oxoglutarate <=> Oxaloacetate + L-Glutamate (R00355, EC 2.6.1.1). Catalysed by aspartate aminotransferase: B11Cv2_009820.
- L-Asparagine => L-Aspartate. L-Asparagine + H2O <=> L-Aspartate + Ammonia (R00485, EC 3.5.1.1). Catalysed by L-asparaginase: B11Cv2_000180.
- L-Aspartate => N6-(1,2-Dicarboxyethyl)-AMP. GTP + IMP + L-Aspartate <=> GDP + Orthophosphate + N6-(1,2-Dicarboxyethyl)-AMP (R01135, EC 6.3.4.4). Catalysed by adenylosuccinate synthase: B11Cv2_001250.
- N6-(1,2-Dicarboxyethyl)-AMP => Fumarate. N6-(1,2-Dicarboxyethyl)-AMP <=> Fumarate + AMP (R01083, EC 4.3.2.2). Catalysed by adenylosuccinate lyase: B11Cv2_006610.
- L-Aspartate => N-Carbamoyl-L-aspartate. Carbamoyl phosphate + L-Aspartate <=> Orthophosphate + N-Carbamoyl-L-aspartate (R01397, EC 2.1.3.2). Catalysed by aspartate carbamoyltransferase catalytic subunit: B11Cv2_005650.
- L-Aspartate => N-(L-Arginino)succinate. ATP + L-Citrulline + L-Aspartate <=> AMP + Diphosphate + N-(L-Arginino)succinate (R01954, EC 6.3.4.5). Catalysed by argininosuccinate synthase: B11Cv2_013230.
- N-(L-Arginino)succinate => Fumarate. N-(L-Arginino)succinate <=> Fumarate + L-Arginine (R01086, EC 4.3.2.1). Catalysed by argininosuccinate lyase: B11Cv2_012560.

Compounds on the reference map, across all species:
Ammonia; Pyruvate; L-Glutamate; 2-Oxoglutarate; Oxaloacetate; L-Alanine; Succinate; L-Aspartate; L-Glutamine; Fumarate; L-Asparagine; Citrate; Carbamoyl phosphate; Succinate semialdehyde; 4-Aminobutanoate; D-Glucosamine 6-phosphate; D-Aspartate; N-Carbamoyl-L-aspartate; 2-Oxoglutaramate; N-Acetyl-L-aspartate; 2-Oxosuccinamate; 5-Phosphoribosylamine; N-(L-Arginino)succinate; N6-(1,2-Dicarboxyethyl)-AMP; (S)-1-Pyrroline-5-carboxylate; N-Acetylaspartylglutamate; beta-Citryl-L-glutamate; N-Acetylaspartylglutamylglutamate

Related pathways:
- Glycolysis / Gluconeogenesis; Citrate cycle (TCA cycle); Arginine biosynthesis; Purine metabolism; Pyrimidine metabolism; Glycine, serine and threonine metabolism; Monobactam biosynthesis; Lysine biosynthesis; Arginine and proline metabolism; beta-Alanine metabolism; Cyanoamino acid metabolism; D-Amino acid metabolism; Glutathione metabolism; Amino sugar and nucleotide sugar metabolism; Pyruvate metabolism; Glyoxylate and dicarboxylate metabolism; Nicotinate and nicotinamide metabolism; Pantothenate and CoA biosynthesis; Porphyrin metabolism; Nitrogen metabolism
